Organism: Brachypodium distachyon
Source: BrachypodiumCyc table of 20230103 (computationally predicted pathway/genome database)

Reaction steps:
1. hν [cytosol] + a reduced plastocyanin [in] + an oxidized ferredoxin [iron-sulfur] cluster [out] => an oxidized plastocyanin [in] + a reduced ferredoxin [iron-sulfur] cluster [out] (EC 1.97.1.12)
   enzyme: photosystem I, encoded by Bradi1g05756, Bradi1g06890, Bradi1g09790, Bradi1g28330, Bradi1g39223, Bradi1g39244, Bradi2g13635, Bradi3g32100, Bradi5g09530, Bradi5g23855, Bradi5g23858, Bradi5g23859
   follows step 3
2. 2 reduced ferredoxin [iron-sulfur] cluster [out] + 6 H+ [out] + a plastoquinone => 4 H+ + 2 oxidized ferredoxin [iron-sulfur] cluster [out] + a plastoquinol (EC 7.1.1.10)
   no enzyme is linked to this step in the database
3. a plastoquinol + 2 oxidized plastocyanin [in] + 2 H+ [out] => a plastoquinone + 4 H+ [in] + 2 reduced plastocyanin [in] (EC 7.1.1.6)
   enzyme: plastoquinol-plastocyanin reductase, encoded by Bradi1g05757, Bradi1g05768, Bradi1g05781, Bradi1g24980, Bradi1g39192, Bradi1g39211, Bradi2g13079, Bradi2g25073, Bradi2g41285, Bradi2g46432, Bradi3g04143, Bradi3g17187, Bradi3g20800, Bradi3g27315, Bradi3g27333

Genes (27): Bradi1g05756, Bradi1g06890, Bradi1g09790, Bradi1g28330, Bradi1g39223, Bradi1g39244, Bradi2g13635, Bradi3g32100, Bradi5g09530, Bradi5g23855, Bradi5g23858, Bradi5g23859, Bradi1g05757, Bradi1g05768, Bradi1g05781, Bradi1g24980, Bradi1g39192, Bradi1g39211, Bradi2g13079, Bradi2g25073, Bradi2g41285, Bradi2g46432, Bradi3g04143, Bradi3g17187, Bradi3g20800, Bradi3g27315, Bradi3g27333

Pathway name: cyclic electron flow

Identifier: PWY-8270
Pathway class: Electron Transfer Chains; Photosynthesis
Expected taxonomic range: Cyanobacteriota; Dictyochophyceae; Glaucocystophyceae; Chlorarachniophyceae; Raphidophyceae; Eustigmatophyceae; Dinophyceae; Chromerida; Bacillariophyta; Cryptophyta; Haptophyceae; Xanthophyceae; Chlorophyta; Euglenozoa; Rhodophyta; Phaeophyceae; Chrysophyceae; Bacteria; Viridiplantae

Summary (from the reference record of this pathway):
The aerobic photosynthesis pathway generates two main products: proton motive force (which is translated to ATP production by ATP synthase) and NADPH. When the ATP supply drops and the level of NADPH rises, plant chloroplasts and cyanobacteria can shift to an alternative pathway that bypasses photosystem II, called "cyclic electron flow". In this pathway the electrons generated by photosystem I are transferred to ferredoxin, just like they are in regular photosynthesis. However, instead of transferring those electrons to EC 1.18.1.2, which results in NADPH production, the ferredoxin transfers the electrons to the NDH-1 complex, which returns them to the plastoquinone pool. Plastoquinol delivers the elelctrons to EC 7.1.1.6 (known better as the cytochrome b6f complex), which generates proton motive force due to the Q-cycle and transfers the electrons to plastocyanin. Plastocyanin delivers the electron back to photosystem I, closing the cycle. The truncated cycle bypasses NADPH production, but generates ATP due to the proton motive force generated by EC 7.1.1.6.
